Organism: Mucilaginibacter gracilis. Proteins placed by automatic annotation (unreviewed entries).

Sub-pathway: 3-deoxy-D-manno-octulosonate from D-ribulose 5-phosphate
Step 2 of 3: 3-deoxy-8-phosphooctulonate synthase (EC 2.5.1.55). Genes: BDD43_2688 (A0A495J0J5)
  D-arabinose 5-phosphate + phosphoenolpyruvate + H2O = 3-deoxy-alpha-D-manno-2-octulosonate-8-phosphate + phosphate [RHEA:14053]

Pathway: 3-deoxy-D-manno-octulosonate biosynthesis (carbohydrate biosynthesis) in Mucilaginibacter gracilis.
